D-ribose degradation in Halobacillus dabanensis

Class: Carbohydrate metabolism. Proteins placed by automatic annotation (unreviewed entries).

Sub-pathway: D-ribose 5-phosphate from beta-D-ribopyranose
Step 2 of 2: ribokinase (EC 2.7.1.15). Genes: rbsK (SAMN04487936_106251, A0A1I3WBB7)
  D-ribose + ATP = D-ribose 5-phosphate + ADP + H(+) [RHEA:13697]
